A KEGG organism pathway
Organism: Pseudomonas versuta (Prokaryotes > Bacteria > other Gammaproteobacteria > Pseudomonas)
Derived from the reference map by orthology, which does not show that the pathway is active here.

[Genes]
- AOC04_00660: ornithine decarboxylase [K01581; EC 4.1.1.17]
- AOC04_00910: ubiquinol-cytochrome c reductase iron-sulfur subunit [K00411; EC 7.1.1.8]

Name of this pathway: Efferocytosis - Pseudomonas versuta
KEGG pathway ppsy04148
Class: Cellular Processes > Transport and catabolism
